Organism: Selenomonas ruminantium sub lactilytica TAM6421, genome GCF_000284095.1 (Negativicutes); 7 of 9 orthologous groups of one pathway present.

- NadB, Aspartate oxidase (COG0029; EC 1.4.3.16): SELR_RS09540 (WP_014425015.1, 547 aa)
- NadA, Quinolinate synthase (COG0379; EC 2.5.1.72): SELR_RS09545 (WP_014425016.1, 309 aa)
- NadC, Nicotinate-nucleotide pyrophosphorylase (COG0157; EC 2.4.2.19): SELR_RS09535 (WP_014425014.1, 279 aa)
- PncB, Nicotinate phosphoribosyltransferase (COG1488; EC 6.3.4.21): SELR_RS05055 (WP_014424124.1, 485 aa), SELR_RS16315 (WP_014431159.1, 405 aa)
- NadD, Nicotinate mononucleotide adenylyltransferase (COG1057; EC 2.7.7.18): SELR_RS11780 (WP_014425452.1, 201 aa)
- NadE, NAD+ synthase (COG0171; EC 6.3.1.5): SELR_RS08995 (WP_014424915.1, 630 aa), SELR_RS16320 (WP_014431160.1, 260 aa)
- NadR3, Ribosylnicotinamide kinase (COG3172; EC 2.7.1.22): SELR_RS06620 (WP_014424443.1, 170 aa), SELR_RS14690 (WP_014430939.1, 170 aa), SELR_RS16550 (WP_014431207.1, 170 aa)
Not found in this genome: NadR (COG1056), PncC (COG1546)

Pathway or system: NAD biosynthesis.
